# Amino sugar and nucleotide sugar metabolism - Nitrosococcus oceani
KEGG pathway noc00520
Organism: Nitrosococcus oceani (Prokaryotes > Bacteria > other Gammaproteobacteria > Nitrosococcus)
Derived from the reference map by orthology, which does not show that the pathway is active here.
Class: Metabolism > Glycan biosynthesis and metabolism

UDP-MurNAc biosynthesis, Fru-6P => UDP-MurNAc (module M00995, complete in this genome):
1) D-Fructose 6-phosphate => D-Glucosamine 6-phosphate. L-Glutamine + D-Fructose 6-phosphate <=> L-Glutamate + D-Glucosamine 6-phosphate (R00768, EC 2.6.1.16). Catalysed by glutamine---fructose-6-phosphate transaminase (isomerizing): Noc_3071.
2) D-Glucosamine 6-phosphate <=> alpha-D-Glucosamine 1-phosphate. alpha-D-Glucosamine 1-phosphate <=> D-Glucosamine 6-phosphate (R02060, EC 5.4.2.10). Catalysed by phosphoglucosamine mutase: Noc_2567.
3) alpha-D-Glucosamine 1-phosphate => N-Acetyl-alpha-D-glucosamine 1-phosphate. Acetyl-CoA + alpha-D-Glucosamine 1-phosphate <=> CoA + N-Acetyl-alpha-D-glucosamine 1-phosphate (R05332, EC 2.3.1.157). Catalysed by bifunctional UDP-N-acetylglucosamine pyrophosphorylase / glucosamine-1-phosphate N-acetyltransferase: Noc_3072.
4) N-Acetyl-alpha-D-glucosamine 1-phosphate => UDP-N-acetyl-alpha-D-glucosamine. UTP + N-Acetyl-alpha-D-glucosamine 1-phosphate <=> Diphosphate + UDP-N-acetyl-alpha-D-glucosamine (R00416, EC 2.7.7.23). Catalysed by bifunctional UDP-N-acetylglucosamine pyrophosphorylase / glucosamine-1-phosphate N-acetyltransferase: Noc_3072.
5) UDP-N-acetyl-alpha-D-glucosamine => UDP-N-acetyl-3-(1-carboxyvinyl)-D-glucosamine. Phosphoenolpyruvate + UDP-N-acetyl-alpha-D-glucosamine <=> UDP-N-acetyl-3-(1-carboxyvinyl)-D-glucosamine + Orthophosphate (R00660, EC 2.5.1.7). Catalysed by UDP-N-acetylglucosamine 1-carboxyvinyltransferase: Noc_2780.
6) UDP-N-acetyl-3-(1-carboxyvinyl)-D-glucosamine => UDP-N-acetylmuramate. UDP-N-acetylmuramate + NAD+ <=> UDP-N-acetyl-3-(1-carboxyvinyl)-D-glucosamine + NADH + H+ (R03191, EC 1.3.1.98). Catalysed by UDP-N-acetylmuramate dehydrogenase: Noc_2859. Alternatively: UDP-N-acetylmuramate + NADP+ <=> UDP-N-acetyl-3-(1-carboxyvinyl)-D-glucosamine + NADPH + H+ (R03192, EC 1.3.1.98). Catalysed by UDP-N-acetylmuramate dehydrogenase: Noc_2859.

UDP-Glc biosynthesis, Glc => UDP-Glc (module M00549, complete in this genome):
1) alpha-D-Glucose => alpha-D-Glucose 6-phosphate. ATP + alpha-D-Glucose <=> ADP + alpha-D-Glucose 6-phosphate (R01786, EC 2.7.1.2). Catalysed by glucokinase: Noc_1347.
2) alpha-D-Glucose 6-phosphate <=> D-Glucose 1-phosphate. D-Glucose 1-phosphate <=> alpha-D-Glucose 6-phosphate (R00959, EC 5.4.2.2). Catalysed by phosphoglucomutase: Noc_1719; phosphomannomutase / phosphoglucomutase: Noc_2994.
3) D-Glucose 1-phosphate <=> UDP-glucose. UTP + D-Glucose 1-phosphate <=> Diphosphate + UDP-glucose (R00289, EC 2.7.7.9). Catalysed by UTP--glucose-1-phosphate uridylyltransferase: Noc_2280.

GDP-D-Rha4N biosynthesis, Fru-6P => GDP-D-Rha4N (module M01006, complete in this genome):
1) D-Fructose 6-phosphate <=> D-Mannose 6-phosphate. D-Mannose 6-phosphate <=> D-Fructose 6-phosphate (R00772, EC 5.3.1.8). Catalysed by mannose-1-phosphate guanylyltransferase / mannose-6-phosphate isomerase: Noc_2483.
2) D-Mannose 6-phosphate <=> D-Mannose 1-phosphate (R01818, EC 5.4.2.8). Catalysed by phosphomannomutase / phosphoglucomutase: Noc_2994.
3) D-Mannose 1-phosphate <=> GDP-mannose. GTP + D-Mannose 1-phosphate <=> Diphosphate + GDP-mannose (R00885, EC 2.7.7.13). Catalysed by mannose-1-phosphate guanylyltransferase / mannose-6-phosphate isomerase: Noc_2483.
4) GDP-mannose => GDP-4-dehydro-6-deoxy-D-mannose. GDP-mannose <=> GDP-4-dehydro-6-deoxy-D-mannose + H2O (R00888, EC 4.2.1.47). Catalysed by GDPmannose 4,6-dehydratase: Noc_1523.
5) GDP-4-dehydro-6-deoxy-D-mannose => GDP-4-amino-4,6-dideoxy-alpha-D-mannose. GDP-4-amino-4,6-dideoxy-alpha-D-mannose + 2-Oxoglutarate <=> GDP-4-dehydro-6-deoxy-D-mannose + L-Glutamate (R10460, EC 2.6.1.102). Catalysed by perosamine synthetase: Noc_1960.

UDP-GlcA/GalA biosynthesis, UDP-Glc => UDP-GlcA => UDP-GalA (module M00999, complete in this genome):
1) UDP-glucose => UDP-glucuronate. UDP-glucose + H2O + 2 NAD+ <=> UDP-glucuronate + 2 NADH + 2 H+ (R00286, EC 1.1.1.22). Catalysed by UDPglucose 6-dehydrogenase: Noc_2015.
2) UDP-glucuronate <=> UDP-D-galacturonate (R01385, EC 5.1.3.6). Catalysed by UDP-glucuronate 4-epimerase: Noc_2638.

UDP-MurNAc biosynthesis, anhMurNAc => UDP-MurNAc (module M00996, partly present):
1) 1,6-Anhydro-N-acetyl-beta-muramate => N-Acetylmuramic acid 6-phosphate. ATP + 1,6-Anhydro-N-acetyl-beta-muramate + H2O <=> ADP + N-Acetylmuramic acid 6-phosphate (R12755, EC 2.7.1.170). Catalysed by anhydro-N-acetylmuramic acid kinase: Noc_0909.
2) N-Acetylmuramic acid 6-phosphate => N-Acetylmuramate. Reaction R11785. No gene is listed for this step.
3) N-Acetylmuramate => N-Acetylmuramic acid alpha-1-phosphate. N-Acetylmuramate + ATP <=> N-Acetylmuramic acid alpha-1-phosphate + ADP (R11024, EC 2.7.1.221). Catalysed by N-acetylmuramate 1-kinase: Noc_2432.
4) N-Acetylmuramic acid alpha-1-phosphate => UDP-N-acetylmuramate. N-Acetylmuramic acid alpha-1-phosphate + UTP <=> UDP-N-acetylmuramate + Diphosphate (R11025, EC 2.7.7.99). Catalysed by N-acetyl-alpha-D-muramate 1-phosphate uridylyltransferase: Noc_2431.

Further reactions:
UDP-glucose <=> UDP-alpha-D-galactose (R00291, EC 5.1.3.2). Catalysed by UDP-glucose 4-epimerase: Noc_1516, Noc_2339.
UDP-N-acetyl-alpha-D-glucosamine <=> UDP-N-acetyl-D-mannosamine (R00420, EC 5.1.3.14). Catalysed by UDP-N-acetylglucosamine 2-epimerase (non-hydrolysing): Noc_1976.
N-Acetyl-D-glucosamine => N-Acetyl-alpha-D-glucosamine 1-phosphate. N-Acetyl-D-glucosamine + ATP <=> N-Acetyl-alpha-D-glucosamine 1-phosphate + ADP (R08968, EC 2.7.1.162, 2.7.1.-). Catalysed by N-acetylmuramate 1-kinase: Noc_2432.
Chitobiose => N-Acetyl-D-glucosamine. Chitobiose + H2O <=> 2 N-Acetyl-D-glucosamine (R00022, EC 3.2.1.52). Catalysed by beta-N-acetylhexosaminidase: Noc_2183.
alpha-D-Glucose 6-phosphate <=> beta-D-Fructose 6-phosphate (R02740, EC 5.3.1.9). Catalysed by glucose-6-phosphate isomerase: Noc_0903.
alpha-D-Glucose 6-phosphate <=> D-Fructose 6-phosphate (R13199, EC 5.3.1.9). Catalysed by glucose-6-phosphate isomerase: Noc_0903.
D-Glucose 1-phosphate <=> ADP-glucose. ATP + D-Glucose 1-phosphate <=> Diphosphate + ADP-glucose (R00948, EC 2.7.7.27). Catalysed by glucose-1-phosphate adenylyltransferase: Noc_0905.
D-Glucose 1-phosphate => dTDP-glucose. dTTP + D-Glucose 1-phosphate <=> Diphosphate + dTDP-glucose (R02328, EC 2.7.7.24). Catalysed by glucose-1-phosphate thymidylyltransferase: Noc_0774.
UDP-glucose => UDP-6-sulfoquinovose. UDP-glucose + Sulfite <=> UDP-6-sulfoquinovose + H2O (R05775, EC 3.13.1.1). Catalysed by UDP-sulfoquinovose synthase: Noc_1509.
D-Mannose => D-Mannose 6-phosphate. Protein N(pi)-phospho-L-histidine + D-Mannose <=> Protein histidine + D-Mannose 6-phosphate (R02630, EC 2.7.1.191). Catalysed by mannose PTS system EIIA component: Noc_2798.
D-Fructose => D-Fructose 6-phosphate. ATP + D-Fructose <=> ADP + D-Fructose 6-phosphate (R00760, EC 2.7.1.4). Catalysed by fructokinase: Noc_3070.

Compounds on the reference map, across all species:
UDP-glucose; D-Glucose; UDP-N-acetyl-alpha-D-glucosamine; UDP-alpha-D-galactose; D-Fructose 6-phosphate; D-Fructose; GDP-mannose; D-Glucose 1-phosphate; N-Acetyl-D-glucosamine; D-Mannose; UDP-glucuronate; D-Xylose; UDP-D-xylose; D-Glucuronate; UDP-N-acetyl-D-galactosamine; D-Arabinose; L-Arabinose; alpha-D-Glucose; D-Mannose 6-phosphate; GDP-L-fucose; D-Glucosamine; D-Galacturonate; D-Glucosamine 6-phosphate; N-Acetyl-D-glucosamine 6-phosphate; GDP-glucose; alpha-D-Galactose 1-phosphate; Chitin; ADP-glucose; CDP-glucose; UDP-D-galacturonate; D-Mannose 1-phosphate; N-Acetyl-D-mannosamine; alpha-D-Glucose 6-phosphate; Pectin; Chitosan; dTDP-glucose; UDP-L-arabinose; GDP-D-mannuronate; alpha-D-Galactose; L-Fucose; UDP-N-acetylmuramate; N-Acetyl-D-galactosamine; UDP-N-acetyl-D-mannosamine; UDP-apiose; Chitobiose; D-Galactosamine; GDP-L-galactose; 1,4-beta-D-Xylan; Arabinan; N-Acetylmuramate; L-Fucose 1-phosphate; UDP-alpha-D-galactofuranose; alpha-D-Xylose 1-phosphate; beta-L-Arabinose 1-phosphate; 1-Phospho-alpha-D-galacturonate; N-Acetyl-D-mannosamine 6-phosphate; N-Acetyl-alpha-D-glucosamine 1-phosphate; UDP-N-acetyl-3-(1-carboxyvinyl)-D-glucosamine; D-Glucuronate 1-phosphate; D-Glucosaminide; alpha-D-Glucosamine 1-phosphate; N-Acetyl-D-galactosamine 6-phosphate; D-Galactosamine 6-phosphate; UDP-6-sulfoquinovose; GDP-L-gulose; alpha-D-Arabinopyranose 1-phosphate; N-Acetylmuramic acid 6-phosphate; GDP-D-arabinopyranose; N-Acetyl-alpha-D-galactosamine 1-phosphate; UDP-L-arabinofuranose; 1,6-Anhydro-N-acetyl-beta-muramate; N-Acetylmuramic acid alpha-1-phosphate; alpha-D-Galactosamine 1-phosphate

Modules complete in this genome:
UDP-Glc biosynthesis, Glc => UDP-Glc (M00549)
UDP-GlcNAc biosynthesis, prokaryotes, Fru-6P => UDP-GlcNAc (M00909)
UDP-MurNAc biosynthesis, Fru-6P => UDP-MurNAc (M00995)
UDP-GlcA/GalA biosynthesis, UDP-Glc => UDP-GlcA => UDP-GalA (M00999)
GDP-D-Rha4N biosynthesis, Fru-6P => GDP-D-Rha4N (M01006)
GDP-Man biosynthesis, Fru-6P => GDP-Man (M01000)

Related pathways:
Glycolysis / Gluconeogenesis; Pentose and glucuronate interconversions; Fructose and mannose metabolism; Galactose metabolism; Ascorbate and aldarate metabolism; Starch and sucrose metabolism; Streptomycin biosynthesis; Polyketide sugar unit biosynthesis; Acarbose and validamycin biosynthesis; Lipopolysaccharide biosynthesis; Biosynthesis of various nucleotide sugars; Peptidoglycan biosynthesis
